Organism: Magnolia biondii
Source: MapMan bin assignment (PLAZA 5.0)

N-linked (43):
MBI16_g00840_MAGBIO, MBI11_g07450_MAGBIO, MBI15_g22768_MAGBIO, MBI15_g13304_MAGBIO, MBI19_g09314_MAGBIO, MBI03_g09364_MAGBIO, MBI14_g10719_MAGBIO, MBI14_g15203_MAGBIO, MBI01_g43714_MAGBIO, MBI01_g18388_MAGBIO, MBI18_g20776_MAGBIO, MBI01_g43715_MAGBIO, MBI18_g01410_MAGBIO, MBI07_g26023_MAGBIO, MBI19_g04330_MAGBIO, MBI10_g34776_MAGBIO, MBI05_g33297_MAGBIO, MBI04_g03342_MAGBIO, MBI16_g07687_MAGBIO, MBI01_g29963_MAGBIO, MBI07_g03181_MAGBIO, MBI16_g46831_MAGBIO, MBI04_g09717_MAGBIO, MBI13_g04792_MAGBIO, MBI19_g06156_MAGBIO,
MBI14_g20108_MAGBIO, MBI03_g13465_MAGBIO, MBI18_g43296_MAGBIO, MBI06_g27714_MAGBIO, MBI02_g15155_MAGBIO, MBI16_g36320_MAGBIO, MBI16_g07770_MAGBIO, MBI19_g26612_MAGBIO, MBI02_g32398_MAGBIO, MBI05_g15360_MAGBIO, MBI18_g10191_MAGBIO, MBI04_g03335_MAGBIO, MBI05_g05757_MAGBIO, MBI13_g37424_MAGBIO, MBI08_g37091_MAGBIO, MBI14_g32936_MAGBIO, MBI08_g41353_MAGBIO, MBI04_g13842_MAGBIO

O-linked (13):
MBI04_g18045_MAGBIO, MBI05_g03435_MAGBIO, MBI14_g41409_MAGBIO, MBI18_g11216_MAGBIO, MBI16_g37293_MAGBIO, MBI02_g26595_MAGBIO, MBI15_g25661_MAGBIO, MBI18_g45403_MAGBIO, MBI17_g26527_MAGBIO, MBI07_g12178_MAGBIO, MBI06_g04287_MAGBIO, MBI15_g33455_MAGBIO, MBI18_g43439_MAGBIO

C-linked (1):
MBI16_g15565_MAGBIO

MapMan bin: Protein modification > glycosylation
Identifier: 18.1
Parent bin: Protein modification
Child terms with annotated genes: Protein modification > glycosylation > N-linked glycosylation (43); Protein modification > glycosylation > O-linked glycosylation (13); Protein modification > glycosylation > C-linked glycosylation (1)
